Chromatin organisation > post-translational histone modification > histone lysine methylation > histone methylation reader activities > histone H3K36 methylation reader (EML)
Fragaria vesca, MapMan bin assignment (PLAZA 5.0)

Identifier: 12.3.3.9.2
Parent bin: Chromatin organisation > post-translational histone modification > histone lysine methylation > histone methylation reader activities

Genes assigned to this bin (3):
- FvH4_7g00190
- FvH4_3g44080
- FvH4_6g22490
